7 > 13 > 1 > 1
Solanum tuberosum, MapMan bin assignment (Mercator4 v7, UniTato)

Identifier: 7.13.1.1
Parent bin: Coenzyme metabolism > tetrapyrrole biosynthesis > 5-aminolevulinic acid formation

Genes assigned to this bin (2):
- Soltu.DM.01G051990
- Soltu.DM.01G052000
